MapMan bin: Protein biosynthesis > mRNA quality control > Exon Junction complex (EJC)
Species: Eucalyptus grandis
Database: MapMan bin assignment (PLAZA 5.0)
Identifier: 17.3.1
Parent bin: Protein biosynthesis > mRNA quality control
Child terms with annotated genes: Protein biosynthesis > mRNA quality control > Exon Junction complex (EJC) > core components (4); Protein biosynthesis > mRNA quality control > Exon Junction complex (EJC) > peripheral components (5)

Protein biosynthesis > mRNA quality control > Exon Junction complex (EJC) > core components (4):
- LOC104421496 (RNA-binding protein Y14)
- LOC104421593 (eukaryotic initiation factor 4A-3)
- LOC104441364 (protein mago nashi homolog)
- LOC104449858 (protein MLN51 homolog)

Protein biosynthesis > mRNA quality control > Exon Junction complex (EJC) > peripheral components (5):
LOC104418232, LOC104419949, LOC104432692, LOC104450015, LOC104452737
